Type VIII secretion system in Hyphomicrobium MC1

Genome GCF_000253295.1 (Alphaproteobacteria); 1 of 4 orthologous groups present.

- CsgF, Type VIII secretion (curli biogenesis) assembly factor CsgF (COG6061): HYPMC_RS20680 (WP_024274940.1, 121 aa)
Not found in this genome: CsgA (COG6058), CsgC (COG6059), CsgE (COG6060)
